A KEGG organism pathway
Organism: Acidovorax carolinensis NA2 (Prokaryotes > Bacteria > Betaproteobacteria > Acidovorax)
The steps and any description are KEGG's general ones. This genome's genes are matched to them by orthology.

Genes
- CBP33_07905: transcription-repair coupling factor [K03723; EC 5.6.2.4]
- CBP33_15660: excinuclease ABC subunit A [K03701]
- CBP33_18175: excinuclease ABC subunit A [K03701]
- CBP33_10210: excinuclease ABC subunit B [K03702]
- CBP33_08010: excinuclease ABC subunit C [K03703]
- CBP33_14100: DNA helicase II [K03657; EC 5.6.2.4]
- CBP33_14065: DNA polymerase I [K02335; EC 2.7.7.7]
- ligA (CBP33_09555): DNA ligase (NAD(+)) LigA [K01972; EC 6.5.1.2]
- CBP33_09085: ATP-dependent DNA helicase [K10844; EC 5.6.2.3]

Name of this pathway: Nucleotide excision repair - Acidovorax carolinensis NA2
KEGG pathway acid03420
Class: Genetic Information Processing > Replication and repair
